Organism: Pseudogracilibacillus auburnensis. Proteins placed by automatic annotation (unreviewed entries).

Sub-pathway: acetyl-CoA from acetate
Step 1 of 2: acetate kinase (EC 2.7.2.1). Genes: ackA (DFR56_11199, A0A2V3VWU2)
  acetate + ATP = acetyl phosphate + ADP [RHEA:11352]

Pathway: acetyl-CoA biosynthesis (metabolic intermediate biosynthesis) in Pseudogracilibacillus auburnensis.
